IMP biosynthesis via de novo pathway in Lachnoanaerobaculum orale

Class: Purine metabolism. Proteins placed by automatic annotation (unreviewed entries).

Sub-pathway: N(1)-(5-phospho-D-ribosyl)glycinamide from 5-phospho-alpha-D-ribose 1-diphosphate
Step 1 of 2: amidophosphoribosyltransferase (EC 2.4.2.14). Genes: EHW90_04590 (A0A3P3Q5I4)
  5-phospho-beta-D-ribosylamine + L-glutamate + diphosphate = 5-phospho-alpha-D-ribose 1-diphosphate + L-glutamine + H2O [RHEA:14905]
Step 2 of 2: phosphoribosylamine--glycine ligase (EC 6.3.4.13). Genes: purD (EHW90_09125, A0A3P3Q7D7)
  5-phospho-beta-D-ribosylamine + glycine + ATP = N(1)-(5-phospho-beta-D-ribosyl)glycinamide + ADP + phosphate + H(+) [RHEA:17453]

Sub-pathway: N(2)-formyl-N(1)-(5-phospho-D-ribosyl)glycinamide from N(1)-(5-phospho-D-ribosyl)glycinamide (10-formyl THF route)
Step 1 of 1: phosphoribosylglycinamide formyltransferase 1 (EC 2.1.2.2). Genes: purN (EHW90_09130, A0A3P3Q7D4)
  N(1)-(5-phospho-beta-D-ribosyl)glycinamide + (6R)-10-formyltetrahydrofolate = N(2)-formyl-N(1)-(5-phospho-beta-D-ribosyl)glycinamide + (6S)-5,6,7,8-tetrahydrofolate + H(+) [RHEA:15053]

Sub-pathway: 5-amino-1-(5-phospho-D-ribosyl)imidazole from N(2)-formyl-N(1)-(5-phospho-D-ribosyl)glycinamide
Step 2 of 2: phosphoribosylformylglycinamidine cyclo-ligase (EC 6.3.3.1). Genes: purM (EHW90_09135, A0A3P3Q7Y5)
  2-formamido-N(1)-(5-O-phospho-beta-D-ribosyl)acetamidine + ATP = 5-amino-1-(5-phospho-beta-D-ribosyl)imidazole + ADP + phosphate + H(+) [RHEA:23032]

Sub-pathway: 5-amino-1-(5-phospho-D-ribosyl)imidazole-4-carboxylate from 5-amino-1-(5-phospho-D-ribosyl)imidazole (N5-CAIR route)
Step 2 of 2: 5-(carboxyamino)imidazole ribonucleotide mutase (EC 5.4.99.18). Genes: purE (EHW90_09140, A0A3P3Q9R8)
  5-carboxyamino-1-(5-phospho-D-ribosyl)imidazole + H(+) = 5-amino-1-(5-phospho-D-ribosyl)imidazole-4-carboxylate [RHEA:13193]

Sub-pathway: 5-amino-1-(5-phospho-D-ribosyl)imidazole-4-carboxamide from 5-amino-1-(5-phospho-D-ribosyl)imidazole-4-carboxylate
Step 1 of 2: phosphoribosylaminoimidazolesuccinocarboxamide synthase (EC 6.3.2.6). Genes: purC (EHW90_08245, A0A3P3Q6V5)
  5-amino-1-(5-phospho-D-ribosyl)imidazole-4-carboxylate + L-aspartate + ATP = (2S)-2-[5-amino-1-(5-phospho-beta-D-ribosyl)imidazole-4-carboxamido]succinate + ADP + phosphate + 2 H(+) [RHEA:22628]
Step 2 of 2: adenylosuccinate lyase (EC 4.3.2.2). Genes: EHW90_08240 (A0A3P3Q6V7)
  N(6)-(1,2-dicarboxyethyl)-AMP = fumarate + AMP [RHEA:16853]
  (2S)-2-[5-amino-1-(5-phospho-beta-D-ribosyl)imidazole-4-carboxamido]succinate = 5-amino-1-(5-phospho-beta-D-ribosyl)imidazole-4-carboxamide + fumarate [RHEA:23920]
